Organism: Quercus lobata
Source: MapMan bin assignment (PLAZA 5.0)

Genes assigned to this bin (2):
- LOC115982778 (uncharacterized LOC115982778)
- LOC115982807 (uncharacterized LOC115982807)

MapMan bin: Cell cycle organisation > germline development > male germ cell division > regulatory factor (DUO3)
Identifier: 13.7.1.3
Parent bin: Cell cycle organisation > germline development > male germ cell division
